# Protein modification > phosphorylation > protein serine/threonine phosphatase superfamily

Organism: Eucalyptus grandis
Source: MapMan bin assignment (PLAZA 5.0)

Protein modification > phosphorylation > protein serine/threonine phosphatase superfamily > PPP Fe-Zn-dependent phosphatase families (39):
- LOC104449952 (serine/threonine protein phosphatase 2A 55 kDa regulatory subunit B)
- LOC104450323 (serine/threonine-protein phosphatase 4 regulatory subunit 2-B)
- LOC104414514 (serine/threonine-protein phosphatase PP1 isozyme 3)
- LOC104432280 (serine/threonine-protein phosphatase PP1 isozyme 9)
- LOC104450308 (serine/threonine-protein phosphatase 4 regulatory subunit 3)
- LOC104417952 (serine/threonine protein phosphatase 2A 55 kDa regulatory subunit B)
- LOC104433366 (serine/threonine-protein phosphatase PP1)
- LOC104433580 (serine/threonine-protein phosphatase PP2A catalytic subunit)
- LOC104450269 (serine/threonine-protein phosphatase PP-X isozyme 2)
- LOC104415613 (serine/threonine-protein phosphatase PP1)
- LOC104415362 (serine/threonine protein phosphatase 2A regulatory subunit B''beta)
- LOC104425950 (serine/threonine protein phosphatase 2A 57 kDa regulatory subunit B')
- LOC104421192 (phytochrome-associated serine/threonine-protein phosphatase)
- LOC104425779 (serine/threonine-protein phosphatase 2A 65 kDa regulatory subunit A)
- LOC104436290 (serine/threonine protein phosphatase 2A 55 kDa regulatory subunit B)
- LOC104415099 (probable serine/threonine-protein phosphatase 2A regulatory subunit B'' subunit TON2)
- LOC104421359 (serine/threonine-protein phosphatase BSL3)
- LOC104434116 (shewanella-like protein phosphatase 1)
- LOC104433946 (serine/threonine-protein phosphatase BSL3)
- LOC104432941 (serine/threonine-protein phosphatase PP2A catalytic subunit)
- LOC104432529 (serine/threonine-protein phosphatase PP1)
- LOC104415719 (serine/threonine protein phosphatase 2A 57 kDa regulatory subunit B')
- LOC104433288 (serine/threonine-protein phosphatase 2A 65 kDa regulatory subunit A)
- LOC104441647 (serine/threonine-protein phosphatase 5)
- LOC104437079 (serine/threonine protein phosphatase 2A 57 kDa regulatory subunit B')
- LOC104422309 (serine/threonine-protein phosphatase PP2A-2 catalytic subunit)
- LOC104416909 (serine/threonine-protein phosphatase PP1 isozyme 3)
- LOC104457079 (serine/threonine-protein phosphatase BSL1)
- LOC104422865 (serine/threonine-protein phosphatase 7)
- LOC104425519 (serine/threonine-protein phosphatase PP2A-4 catalytic subunit)
- LOC104453442 (serine/threonine protein phosphatase 2A 59 kDa regulatory subunit B')
- LOC104419175 (serine/threonine protein phosphatase 2A 57 kDa regulatory subunit B')
- LOC104433636 (serine/threonine protein phosphatase 2A 57 kDa regulatory subunit B')
- LOC104422547 (serine/threonine-protein phosphatase PP1 isozyme 3)
- LOC104433787 (serine/threonine-protein phosphatase PP2A-2 catalytic subunit)
- LOC104438475 (serine/threonine protein phosphatase 2A 57 kDa regulatory subunit B')
- LOC104432687 (serine/threonine-protein phosphatase PP1 isozyme 2)
- LOC104432544 (serine/threonine protein phosphatase 2A regulatory subunit B''beta)
- LOC104449975 (serine/threonine-protein phosphatase 7)

Protein modification > phosphorylation > protein serine/threonine phosphatase superfamily > PPM/PP2C Mn/Mg-dependent phosphatase families (58):
- LOC104414640 (probable protein phosphatase 2C 34)
- LOC104414650 (probable protein phosphatase 2C 5)
- LOC104415268 (probable protein phosphatase 2C 49)
- LOC104416030 (probable protein phosphatase 2C 10)
- LOC104418670 (probable protein phosphatase 2C 63)
- LOC104418978 (probable protein phosphatase 2C 60)
- LOC104419569 (probable protein phosphatase 2C 47)
- LOC104419621 (probable protein phosphatase 2C 60)
- LOC104422222 (probable protein phosphatase 2C 40)
- LOC104422463 (probable protein phosphatase 2C 24)
- LOC104423236 (probable protein phosphatase 2C 60)
- LOC104424874 (probable protein phosphatase 2C 52)
- LOC104426163 (probable protein phosphatase 2C 40)
- LOC104426471 (probable protein phosphatase 2C 4)
- LOC104426634 (uncharacterized LOC104426634)
- LOC104426840 (probable protein phosphatase 2C 65)
- LOC104426847 (probable protein phosphatase 2C 49)
- LOC104432739 (probable protein phosphatase 2C 23)
- LOC104433263 (probable protein phosphatase 2C 15)
- LOC104433497 (probable protein phosphatase 2C 14)
- LOC104434217 (protein phosphatase 2C 32)
- LOC104434803 (probable protein phosphatase 2C 33)
- LOC104436046 (probable protein phosphatase 2C 38)
- LOC104436158 (probable protein phosphatase 2C 27)
- LOC104436286 (probable protein phosphatase 2C 72)
- LOC104437105 (probable protein phosphatase 2C 60)
- LOC104437562 (probable protein phosphatase 2C 60)
- LOC104437865 (protein phosphatase 2C 53)
- LOC104437925 (protein phosphatase 2C 51)
- LOC104437975 (probable protein phosphatase 2C 76)
- LOC104438067 (protein phosphatase 2C 50)
- LOC104438220 (protein phosphatase 2C 77)
- LOC104439420 (probable protein phosphatase 2C 59)
- LOC104439894 (probable protein phosphatase 2C 22)
- LOC104440856 (probable protein phosphatase 2C 58)
- LOC104442006 (protein phosphatase 2C 29)
- LOC104442471 (probable protein phosphatase 2C 28)
- LOC104445871 (probable protein phosphatase 2C 25)
- LOC104447952 (probable protein phosphatase 2C 9)
- LOC104448944 (probable protein phosphatase 2C 27)
- LOC104449060 (probable protein phosphatase 2C 6)
- LOC104449337 (probable protein phosphatase 2C 12)
- LOC104449393 (probable protein phosphatase 2C 75)
- LOC104449802 (probable protein phosphatase 2C 2)
- LOC104450004 (protein phosphatase 2C 16)
- LOC104450116 (probable protein phosphatase 2C 39)
- LOC104450727 (probable protein phosphatase 2C 44)
- LOC104452027 (protein phosphatase 2C 56)
- LOC104452518 (probable protein phosphatase 2C 42)
- LOC104452818 (probable protein phosphatase 2C 10)
- LOC104453435 (probable protein phosphatase 2C 60)
- LOC104453495 (probable protein phosphatase 2C 27)
- LOC104454170 (probable protein phosphatase 2C 38)
- LOC104454324 (protein phosphatase 2C 37)
- LOC104455907 (probable protein phosphatase 2C 30)
- LOC104456300 (probable protein phosphatase 2C 33)
- LOC104456946 (probable protein phosphatase 2C 33)
- LOC104457376 (probable protein phosphatase 2C 63)

Identifier: 18.4.25
Parent bin: Protein modification > phosphorylation
Child terms with annotated genes: Protein modification > phosphorylation > protein serine/threonine phosphatase superfamily > PPP Fe-Zn-dependent phosphatase families (39); Protein modification > phosphorylation > protein serine/threonine phosphatase superfamily > PPM/PP2C Mn/Mg-dependent phosphatase families (58)
